Organism: Nocardiopsis composta. Proteins placed by automatic annotation (unreviewed entries).

Sub-pathway: (S)-malate from fumarate
Step 1 of 1: fumarate hydratase (EC 4.2.1.2). Genes: fumC (HDA36_004627, A0A7W8VFW3)
  (S)-malate = fumarate + H2O [RHEA:12460]

Sub-pathway: isocitrate from oxaloacetate
Step 1 of 2: citrate synthase (unknown stereospecificity) (EC 2.3.3.16); citrate (Si)-synthase (EC 2.3.3.1). Genes: HDA36_003059 (A0A7W8QND7), HDA36_004020 (A0A7W8QP62)
  oxaloacetate + acetyl-CoA + H2O = citrate + CoA + H(+) [RHEA:16845]
Step 2 of 2: aconitate hydratase (EC 4.2.1.3). Genes: HDA36_001832 (A0A7W8QL28)
  citrate = D-threo-isocitrate [RHEA:10336]

Sub-pathway: succinyl-CoA from 2-oxoglutarate (dehydrogenase route)
Step 1 of 1: dihydrolipoyllysine-residue succinyltransferase (EC 2.3.1.61); oxoglutarate dehydrogenase (succinyl-transferring) (EC 1.2.4.2). Genes: HDA36_004965 (A0A7W8QR49)
  N(6)-[(R)-dihydrolipoyl]-L-lysyl-[protein] + succinyl-CoA = N(6)-[(R)-S(8)-succinyldihydrolipoyl]-L-lysyl-[protein] + CoA [RHEA:15213]
  N(6)-[(R)-lipoyl]-L-lysyl-[protein] + 2-oxoglutarate + H(+) = N(6)-[(R)-S(8)-succinyldihydrolipoyl]-L-lysyl-[protein] + CO2 [RHEA:12188]

Sub-pathway: succinate from succinyl-CoA (ligase route)
Step 1 of 1: succinate--CoA ligase (ADP-forming) (EC 6.2.1.5); succinate--CoA ligase (GDP-forming) (EC 6.2.1.4). Genes: sucC (HDA36_003045, A0A7W8QMC4), sucD (HDA36_003044, A0A7W8QNC6), sucD (HDA36_006209, A0A7W8VGX4), sucC (HDA36_006208, A0A7W8VHD1)
  succinate + ATP + CoA = succinyl-CoA + ADP + phosphate [RHEA:17661]
  GTP + succinate + CoA = succinyl-CoA + GDP + phosphate [RHEA:22120]

Not placed at a step:
Other members. Genes: HDA36_004333 (A0A7W8QQB3)

Pathway: tricarboxylic acid cycle (carbohydrate metabolism) in Nocardiopsis composta.
